Pathway: Base excision repair - Cupriavidus oxalaticus
KEGG pathway cox03410
Organism: Cupriavidus oxalaticus (Prokaryotes > Bacteria > Betaproteobacteria > Cupriavidus)
Genes are placed on KEGG's reference pathway by orthology. The organism may not use every step.
Class: Genetic Information Processing > Replication and repair

Base excision repair (BER) is the predominant DNA damage repair pathway for the processing of small base lesions, derived from oxidation and alkylation damages. BER is normally defined as DNA repair initiated by lesion-specific DNA glycosylases and completed by either of the two sub-pathways: short-patch BER where only one nucleotide is replaced and long-patch BER where 2-13 nucleotides are replaced. Each sub-pathway of BER relies on the formation of protein complexes that assemble at the site of the DNA lesion and facilitate repair in a coordinated fashion. This process of complex formation appears to provide an increase in specificity and efficiency to the BER pathway, thereby facilitating the maintenance of genome integrity by preventing the accumulation of highly toxic repair intermediates.

Genes
* nth (E0W60_15985): endonuclease III [K10773; EC 3.2.2.-, 4.2.99.18]
* E0W60_25675: uracil-DNA glycosylase [K03648; EC 3.2.2.27]
* mutY (E0W60_12465): A/G-specific adenine glycosylase [K03575; EC 3.2.2.31]
* mutM (E0W60_12455): bifunctional DNA-formamidopyrimidine glycosylase/DNA-(apurinic or apyrimidinic site) lyase [K10563; EC 3.2.2.23, 4.2.99.18]
* E0W60_16355: DNA-3-methyladenine glycosylase 2 family protein [K01247; EC 3.2.2.21]
* E0W60_05905: DNA-3-methyladenine glycosylase 2 family protein [K13529; EC 3.2.2.21]
* E0W60_26940: DNA-3-methyladenine glycosylase I [K01246; EC 3.2.2.20]
* E0W60_20235: uracil-DNA glycosylase [K21929; EC 3.2.2.27]
* E0W60_13685: uracil-DNA glycosylase [K21929; EC 3.2.2.27]
* xth (E0W60_11705): exodeoxyribonuclease III [K01142; EC 3.1.11.2]
* xth (E0W60_04990): exodeoxyribonuclease III [K01142; EC 3.1.11.2]
* xth (E0W60_16810): exodeoxyribonuclease III [K01142; EC 3.1.11.2]
* polA (E0W60_22960): DNA polymerase I [K02335; EC 2.7.7.7]
* recJ (E0W60_16105): single-stranded-DNA-specific exonuclease RecJ [K07462; EC 3.1.-.-]
* ligA (E0W60_19985): NAD-dependent DNA ligase LigA [K01972; EC 6.5.1.2]
